Organism: Sphingobacterium olei. Proteins placed by automatic annotation (unreviewed entries).

Sub-pathway: UDP-alpha-D-glucuronate from UDP-alpha-D-glucose
Step 1 of 1: UDP-glucose 6-dehydrogenase (EC 1.1.1.22). Genes: FAZ15_14545 (A0A4U0NYY2), FAZ15_13410 (A0A4V5MM67)
  UDP-alpha-D-glucose + 2 NAD(+) + H2O = UDP-alpha-D-glucuronate + 2 NADH + 3 H(+) [RHEA:23596]

Pathway: UDP-alpha-D-glucuronate biosynthesis (nucleotide-sugar biosynthesis) in Sphingobacterium olei.
